# Nutrient uptake > sulfur assimilation > sulfite detoxification > sulfite oxidase

Organism: Capsicum annuum
Source: MapMan bin assignment (PLAZA 5.0)

Genes assigned to this bin (1):
- CAN.G473.96

Identifier: 25.2.2.1
Parent bin: Nutrient uptake > sulfur assimilation > sulfite detoxification
